Organism: Thiemannella venezuelensis. Proteins placed by automatic annotation (unreviewed entries).

Sub-pathway: malonyl-CoA from acetyl-CoA
Step 1 of 1: acetyl-CoA carboxytransferase (EC 2.1.3.15). Genes: accD (FHS22_001684, A0A841D077)
  N(6)-carboxybiotinyl-L-lysyl-[protein] + acetyl-CoA = N(6)-biotinyl-L-lysyl-[protein] + malonyl-CoA [RHEA:54728]

Pathway: malonyl-CoA biosynthesis (lipid metabolism) in Thiemannella venezuelensis.
